Glutathione reductase, mitochondrial (Dihydrolipoyl dehydrogenase, mitochondrial, Dld, UniProt Q6P6R2)

Organism: Rattus norvegicus
EC: 1.8.1.4
Copies in the complex: 2

Function
Lipoamide dehydrogenase is a component of the glycine cleavage system as well as an E3 component of three alpha-ketoacid dehydrogenase complexes (pyruvate-, alpha-ketoglutarate-, and branched-chain amino acid-dehydrogenase complex). The 2-oxoglutarate dehydrogenase complex is mainly active in the mitochondrion. A fraction of the 2-oxoglutarate dehydrogenase complex also localizes in the nucleus and is required for lysine succinylation of histones: associates with KAT2A on chromatin and provides succinyl-CoA to histone succinyltransferase KAT2A. In monomeric form may have additional moonlighting function as serine protease (By similarity). Involved in the hyperactivation of spermatazoa during capacitation and in the spermatazoal acrosome reaction (By similarity).

Reactions catalysed
Oxidized glutathione + NADPH <=> 2 Glutathione + NADP